Pathway: Glycerophospholipid metabolism - Aquincola tertiaricarbonis
KEGG pathway ater00564
Organism: Aquincola tertiaricarbonis (Prokaryotes > Bacteria > Betaproteobacteria > Aquincola)
The steps and any description are KEGG's general ones. This genome's genes are matched to them by orthology.
Class: Metabolism > Lipid metabolism

[Phosphatidylethanolamine (PE) biosynthesis, PA => PS => PE (module M00093, complete in this genome)]
1. Phosphatidate => CDP-diacylglycerol. CTP + Phosphatidate <=> Diphosphate + CDP-diacylglycerol (R01799, EC 2.7.7.41). Catalysed by phosphatidate cytidylyltransferase: MW290_24180, MW290_28845.
2. CDP-diacylglycerol => Phosphatidylserine. CDP-diacylglycerol + L-Serine <=> CMP + Phosphatidylserine (R01800, EC 2.7.8.8). Catalysed by CDP-diacylglycerol---serine O-phosphatidyltransferase: MW290_06625, pssA (MW290_25765).
3. Phosphatidylserine => Phosphatidylethanolamine. Phosphatidylserine <=> Phosphatidylethanolamine + CO2 (R02055, EC 4.1.1.65). Catalysed by phosphatidylserine decarboxylase: asd (MW290_12530), asd (MW290_29400).

[Further reactions]
- 1,2-Diacyl-sn-glycerol => Phosphatidate. ATP + 1,2-Diacyl-sn-glycerol <=> ADP + Phosphatidate (R02240, EC 2.7.1.107). Catalysed by diacylglycerol kinase (ATP): MW290_25805.
- Phosphatidylcholine => Choline phosphate + 1,2-Diacyl-sn-glycerol. Phosphatidylcholine + H2O <=> 1,2-Diacyl-sn-glycerol + Choline phosphate (R01312, EC 3.1.4.3). Catalysed by phospholipase C: MW290_02330, MW290_11560.
- Phosphatidylcholine => 1-Acyl-sn-glycero-3-phosphocholine. Phosphatidylcholine + H2O <=> 1-Acyl-sn-glycero-3-phosphocholine + Fatty acid (R01315, EC 3.1.1.4). Catalysed by phospholipase A1/A2: MW290_27105.
- Phosphatidylcholine => 2-Acyl-sn-glycero-3-phosphocholine. Phosphatidylcholine + H2O <=> 2-Acyl-sn-glycero-3-phosphocholine + Fatty acid (R01316, EC 3.1.1.32). Catalysed by phospholipase A1/A2: MW290_27105.
- sn-Glycero-3-phosphocholine => sn-Glycerol 3-phosphate + Choline. sn-Glycero-3-phosphocholine + H2O <=> Choline + sn-Glycerol 3-phosphate (R01030, EC 3.1.4.46). Catalysed by glycerophosphoryl diester phosphodiesterase: MW290_09430, MW290_26060, ugpQ (MW290_28625), MW290_29885.
- sn-Glycerol 3-phosphate <=> Glycerone phosphate. sn-Glycerol 3-phosphate + NAD+ <=> Glycerone phosphate + NADH + H+ (R00842, EC 1.1.1.94). Catalysed by glycerol-3-phosphate dehydrogenase (NAD(P)+): MW290_27610.
- 1-Acyl-sn-glycerol 3-phosphate => Phosphatidate. Phosphatidate + CoA <=> 1-Acyl-sn-glycerol 3-phosphate + Acyl-CoA (R02241, EC 2.3.1.51). Catalysed by 1-acyl-sn-glycerol-3-phosphate acyltransferase: MW290_27635, MW290_29195.
- sn-Glycerol 3-phosphate <=> Glycerone phosphate. sn-Glycerol 3-phosphate + NADP+ <=> Glycerone phosphate + NADPH + H+ (R00844, EC 1.1.1.94). Catalysed by glycerol-3-phosphate dehydrogenase (NAD(P)+): MW290_27610.
- sn-Glycerol 3-phosphate <=> Glycerone phosphate. sn-Glycerol 3-phosphate + FAD <=> Glycerone phosphate + FADH2 (R00848, EC 1.1.5.3). Catalysed by glycerol-3-phosphate dehydrogenase: glpD (MW290_31305).
- sn-Glycerol 3-phosphate => 1-Acyl-sn-glycerol 3-phosphate. Acyl phosphate + sn-Glycerol 3-phosphate <=> 1-Acyl-sn-glycerol 3-phosphate + Orthophosphate (R12241, EC 2.3.1.275). Catalysed by acyl phosphate:glycerol-3-phosphate acyltransferase: plsY (MW290_20090).
- Phosphatidylserine => 2-Acyl-sn-glycero-3-phosphoserine. Phosphatidylserine + H2O <=> 2-Acyl-sn-glycero-3-phosphoserine + Fatty acid (R04034, EC 3.1.1.32). Catalysed by phospholipase A1/A2: MW290_27105.
- Phosphatidylethanolamine => Ethanolamine phosphate + 1,2-Diacyl-sn-glycerol. Phosphatidylethanolamine + H2O <=> 1,2-Diacyl-sn-glycerol + Ethanolamine phosphate (R02052, EC 3.1.4.3). Catalysed by phospholipase C: MW290_02330, MW290_11560.
- Ethanolamine <=> Acetaldehyde. Ethanolamine <=> Acetaldehyde + Ammonia (R00749, EC 4.3.1.7). Catalysed by ethanolamine ammonia-lyase large subunit: MW290_31565; ethanolamine ammonia-lyase small subunit: eutC (MW290_31560).
- Phosphatidylethanolamine => 1-Acyl-sn-glycero-3-phosphoethanolamine. Phosphatidylethanolamine + H2O <=> 1-Acyl-sn-glycero-3-phosphoethanolamine + Fatty acid (R02053, EC 3.1.1.4). Catalysed by phospholipase A1/A2: MW290_27105.
- sn-Glycero-3-phosphoethanolamine => Ethanolamine + sn-Glycerol 3-phosphate. sn-Glycero-3-phosphoethanolamine + H2O <=> Ethanolamine + sn-Glycerol 3-phosphate (R01470, EC 3.1.4.46). Catalysed by glycerophosphoryl diester phosphodiesterase: MW290_09430, MW290_26060, ugpQ, MW290_29885.
- Phosphatidylethanolamine => 2-Acyl-sn-glycero-3-phosphoethanolamine. Phosphatidylethanolamine + H2O <=> 2-Acyl-sn-glycero-3-phosphoethanolamine + Fatty acid (R02054, EC 3.1.1.32). Catalysed by phospholipase A1/A2: MW290_27105.
- CDP-diacylglycerol => Phosphatidylglycerophosphate. CDP-diacylglycerol + sn-Glycerol 3-phosphate <=> CMP + Phosphatidylglycerophosphate (R01801, EC 2.7.8.5). Catalysed by CDP-diacylglycerol---glycerol-3-phosphate 3-phosphatidyltransferase: pgsA (MW290_01960).
- Phosphatidylglycerophosphate => Phosphatidylglycerol. Phosphatidylglycerophosphate + H2O <=> Phosphatidylglycerol + Orthophosphate (R02029, EC 3.1.3.27). Catalysed by phosphatidylglycerophosphatase A: MW290_29820.
- Phosphatidylglycerol => 1,2-Diacyl-sn-glycerol + 1,2-Diacyl-sn-glycerol. Phosphatidylglycerol + H2O <=> 1,2-Diacyl-sn-glycerol + sn-Glycerol 3-phosphate (R02027, EC 3.1.4.3). Catalysed by phospholipase C: MW290_02330, MW290_11560.
- Phosphatidylglycerol => Cardiolipin. 2 Phosphatidylglycerol <=> Cardiolipin + Glycerol (R07390, EC 2.7.8.-). Catalysed by cardiolipin synthase A/B: cls (MW290_01845), MW290_03995, MW290_04505, MW290_13715, clsB (MW290_20610), MW290_23055, clsB (MW290_28435).
- Phosphatidylglycerol => Cardiolipin. Phosphatidylglycerol + Phosphatidylethanolamine <=> Cardiolipin + Ethanolamine (R11062, EC 2.7.8.-). Catalysed by cardiolipin synthase C: MW290_14345.

[Other genes on the map]
- MW290_00485: alpha/beta fold hydrolase [K01048; EC 3.1.1.5]

[Modules complete in this genome]
- Phosphatidylethanolamine (PE) biosynthesis, PA => PS => PE (M00093)
